D-gluconate degradation in Heterodermia speciosa

Class: Carbohydrate acid metabolism. Proteins placed by automatic annotation (unreviewed entries).

Member: gluconokinase (EC 2.7.1.12). Genes: HETSPECPRED_009795 (A0A8H3G2J4)
  D-gluconate + ATP = 6-phospho-D-gluconate + ADP + H(+) [RHEA:19433]
